L-threonine biosynthesis in Chitinimonas taiwanensis DSM 18899

Class: Amino-acid biosynthesis. Proteins placed by automatic annotation (unreviewed entries).

Sub-pathway: L-threonine from L-aspartate
Step 1 of 5: aspartate kinase (EC 2.7.2.4). Genes: SAMN02745887_01463 (A0A1K2HEA9)
  L-aspartate + ATP = 4-phospho-L-aspartate + ADP [RHEA:23776]
Step 2 of 5: aspartate-semialdehyde dehydrogenase (EC 1.2.1.11). Genes: asd (SAMN02745887_02436, A0A1K2HL20)
  L-aspartate 4-semialdehyde + phosphate + NADP(+) = 4-phospho-L-aspartate + NADPH + H(+) [RHEA:24284]
Step 4 of 5: homoserine kinase (EC 2.7.1.39). Genes: thrB (SAMN02745887_01890, A0A1K2HHC1)
  L-homoserine + ATP = O-phospho-L-homoserine + ADP + H(+) [RHEA:13985]

Not placed at a step:
Other members. Genes: SAMN02745887_02099 (A0A1K2HIQ8)
